Organism: Quercus lobata
Source: MapMan bin assignment (PLAZA 5.0)

Genes assigned to this bin (2):
- QL05p014746
- QL05p040855

MapMan bin: RNA biosynthesis > RNA polymerase III-dependent transcription > TFIIIb transcription factor complex > component BRF1
Identifier: 15.4.3.1
Parent bin: RNA biosynthesis > RNA polymerase III-dependent transcription > TFIIIb transcription factor complex
